Organism: Homo sapiens

Predicted complexes listed under this subunit:
1. [this subunit], CDH13 [hu.MAP3]
2. [this subunit], CDH13, AGPAT5 [hu.MAP2]

Subunit: INSIG1